CTP biosynthesis via salvage pathway in Bacteroides stercorirosoris

Class: Pyrimidine metabolism. Proteins placed by automatic annotation (unreviewed entries).

Sub-pathway: CTP from cytidine
Step 1 of 3: uridine/cytidine kinase (EC 2.7.1.48). Genes: SAMN05444350_11937 (A0A1M6HQV9)
  uridine + ATP = UMP + ADP + H(+) [RHEA:16825]
  cytidine + ATP = CMP + ADP + H(+) [RHEA:24674]
